CDP-diacylglycerol degradation in Pararobbsia silviterrae

Class: Phospholipid metabolism. Proteins placed by automatic annotation (unreviewed entries).

Sub-pathway: phosphatidate from CDP-diacylglycerol
Step 1 of 1: CDP-diacylglycerol diphosphatase (EC 3.6.1.26). Genes: D7S86_01810 (A0A494YAD2)
  a CDP-1,2-diacyl-sn-glycerol + H2O = a 1,2-diacyl-sn-glycero-3-phosphate + CMP + 2 H(+) [RHEA:15221]
